Organism: Helianthus annuus
Source: MapMan bin assignment (PLAZA 5.0)

Genes assigned to this bin (6):
HanXRQChr09g0245821, HanXRQChr06g0180291, HanXRQChr12g0356291, HanXRQChr11g0348921, HanXRQChr11g0329971, HanXRQChr03g0062651

MapMan bin: Solute transport > carrier-mediated transport > DMT superfamily > NST-TPT group > nucleotide sugar transporter (UAfT)
Identifier: 24.2.1.1.10
Parent bin: Solute transport > carrier-mediated transport > DMT superfamily > NST-TPT group
